EMBL GEMs Pontibacillus marinus BH030004 DSM 16465: Exchange and demand reactions
Organism: Pontibacillus marinus BH030004 DSM 16465
167 reactions.

Boundary reactions, extracellular space, both ways: D-Glucose; H2O; 2',3'-Cyclic AMP; 2',3'-Cyclic CMP; 2',3'-Cyclic GMP; 2',3'-Cyclic UMP; 2-Dehydro-D-gluconate; H+; L-Leucine; 3'-AMP; 3'-cmp; 3'-GMP; 3-Methylbutanoic acid; 3'-UMP; 4-Aminobenzoate; 4-Hydroxybenzaldehyde; 4-Hydroxybenzoate; L-Alanine; Chloride; L-alanine-D-glutamate-meso-2,6-diaminoheptanedioate-D-alanine; 5-Methylthio-D-ribose; Dextrin; L-Arabinose; L Arabinitol; Acetaldehyde; N-Acetyl-D-glucosamine; Acetate; Choline; Phosphate; Riboflavin; Adenosine; Ammonium; L-Malate; D-Alanyl-D-alanine; D-Alanine; L-Glutamine; Glycine; L-Threonine; L-Arginine; Cys-Gly; Maltotriose; N-Acetyl-D-glucosamine(anhydrous)N-Acetylmuramic acid; Fe3+; Arbutin; L-Lysine; L-Aspartate; L-Phenylalanine; Potassium; L-Proline; Cellobiose; Methanol; Alpha Methyl D glucoside; Beta Methylglucoside; Butanol; Butyrate (n-C4:0); Benzaldehyde; Benzoate; Calcium; 1,5-Diaminopentane; Catechol; Citrate; Magnesium; Mn2+; Co2+; Zinc; Succinate; Formate; Oxalate; CO2; L-Carnitine; Cytosine; Cu2+; O2; L-Glutamate; Cytidine; Deoxyadenosine; DAMP; Decanoate (n-C10:0); DCMP; Deoxycytidine; 2-Dehydro-3-deoxy-D-gluconate; Deoxyribose; D-Serine; Deoxyuridine; Ethanolamine; Ethanol; H2; Fe2+; Enterochelin; Fe-enterobactin; Folate; D-Fructose; D-Galactose; D-Glucosamine; D-Gluconate; D-Glucuronate; Glycerol 3-phosphate; Glycine betaine; Glycerol; Guanosine; Guanine; Hydrogen sulfide; Protoheme; Hexanesulfonate; L-Histidine; 4-Hydroxyphenylacetate; Hydroquinone; Hypoxanthine; Taurine; L-Isoleucine; Lactose; L-Lactate; D-Malate; Maltoheptaose; D-Mannose; Two linked disacharide pentapeptide murein units (uncrosslinked, middle of chain); Two disacharide linked murein units, pentapeptide crosslinked tetrapeptide (A2pm->D-ala) (middle of chain); Two disacharide linked murein units, pentapeptide corsslinked tripeptide (A2pm->A2pm) (middle of chain); Three linked disacharide pentapeptide murein units (uncrosslinked, middle of chain); Three disacharide linked murein units (pentapeptide crosslinked tetrapeptide (A2pm->D-ala) tetrapeptide corsslinked tetrapeptide (A2pm->D-ala)) (middle of chain); Two disacharide linked murein units, tetrapeptide corsslinked tetrapeptide (A2pm->D-ala) (middle of chain); Three disacharide linked murein units (tetrapeptide crosslinked tetrapeptide (A2pm->D-ala) & tetrapeptide corsslinked tetrapeptide (A2pm->D-ala)) (middle of chain); Two linked disacharide pentapeptide and tetrapeptide murein units (uncrosslinked, middle of chain); Two linked disacharide tetrapeptide murein units (uncrosslinked, middle of chain); Two linked disacharide tetrapeptide and tripeptide murein units (uncrosslinked, middle of chain); Two linked disacharide pentapeptide and tripeptide murein units (uncrosslinked, middle of chain); L-Methionine; L Methionine S oxide; D-Mannitol; Molybdate; Undecaprenyl-diphospho-N-acetylmuramoyl-(N-acetylglucosamine)-L-ala-D-glu-meso-2,6-diaminopimeloyl-D-ala-D-ala; Undecaprenyl diphosphate; Methanesulfonate; Nitrite; UMP; Nitrate; Nitric oxide; Uridine; Octanoate (n-C8:0); Phenylacetic acid; (R)-Pantothenate; Propionate (n-C3:0); L-Prolinylglycine; Putrescine; Pullulan (n=1200 repeat units, alpha-1,4 and alph-1,6 bounds); Pyruvate; Sulfate; Urate; L-Tryptophan; L-Tyrosine.
Boundary reactions, extracellular space, both ways: L-Valine; Raffinose; Spermidine; D-Ribose; Sulfur; Sucrose; L-tartrate; Thiamin; Thymidine; Toluene; Trehalose; Undecaprenyl phosphate; Uracil; Xanthine.
Boundary reactions, cytosol, leaves the system: Bis-molybdopterin guanine dinucleotide; (2R,4S)-2-methyl-2,3,3,4-tetrahydroxytetrahydrofuran; Siroheme.